Organism: Allochromatium humboldtianum. Proteins placed by automatic annotation (unreviewed entries).

Member: enoyl-[acyl-carrier-protein] reductase (NADH) (EC 1.3.1.9). Genes: HW932_16770 (A0A850RFE4)
  a 2,3-saturated acyl-[ACP] + NAD(+) = a (2E)-enoyl-[ACP] + NADH + H(+) [RHEA:10240]
Member: beta-ketoacyl-[acyl-carrier-protein] synthase III (EC 2.3.1.180). Genes: fabH (HW932_07445, A0A850R8J9)
  malonyl-[ACP] + acetyl-CoA + H(+) = 3-oxobutanoyl-[ACP] + CO2 + CoA [RHEA:12080]
Member: 3-hydroxyacyl-[acyl-carrier-protein] dehydratase (EC 4.2.1.59); trans-2-decenoyl-[acyl-carrier-protein] isomerase (EC 5.3.3.14). Genes: fabA (HW932_18830, A0A850R9B0)
  a (3R)-hydroxyacyl-[ACP] = a (2E)-enoyl-[ACP] + H2O [RHEA:13097]
  (3R)-hydroxydecanoyl-[ACP] = (2E)-decenoyl-[ACP] + H2O [RHEA:41860]
  (2E)-decenoyl-[ACP] = (3Z)-decenoyl-[ACP] [RHEA:23568]
Member: 3-oxoacyl-[acyl-carrier-protein] reductase (EC 1.1.1.100). Genes: fabG (HW932_07455, A0A850RCT9)
  a (3R)-hydroxyacyl-[ACP] + NADP(+) = a 3-oxoacyl-[ACP] + NADPH + H(+) [RHEA:17397]
Member: 3-hydroxyacyl-CoA dehydrogenase (EC 1.1.1.35). Genes: HW932_19195 (A0A850RKH4)
  a (3S)-3-hydroxyacyl-CoA + NAD(+) = a 3-oxoacyl-CoA + NADH + H(+) [RHEA:22432]
Member: beta-ketoacyl-[acyl-carrier-protein] synthase I (EC 2.3.1.41); beta-ketoacyl-[acyl-carrier-protein] synthase II (EC 2.3.1.179). Genes: fabF (HW932_07465, A0A850R387)
  a fatty acyl-[ACP] + malonyl-[ACP] + H(+) = a 3-oxoacyl-[ACP] + holo-[ACP] + CO2 [RHEA:22836]
  (9Z)-hexadecenoyl-[ACP] + malonyl-[ACP] + H(+) = 3-oxo-(11Z)-octadecenoyl-[ACP] + holo-[ACP] + CO2 [RHEA:55040]
Other members. Genes: HW932_07140 (A0A850R5P2), acpP (HW932_07460, A0A850R6Z1), HW932_12680 (A0A850RCZ0), HW932_19200 (A0A850RPH8)

Pathway: fatty acid biosynthesis (lipid metabolism) in Allochromatium humboldtianum.
